External stimuli response > pathogen > defense mechanisms > WRKY33-dependent plant immunity
Tripterygium wilfordii, MapMan bin assignment (PLAZA 5.0)

Identifier: 26.9.3.3
Parent bin: External stimuli response > pathogen > defense mechanisms
Child terms with annotated genes: External stimuli response > pathogen > defense mechanisms > WRKY33-dependent plant immunity > transcription factor (WRKY33) (4); External stimuli response > pathogen > defense mechanisms > WRKY33-dependent plant immunity > WRKY33-activating protein (SIB) (2)

External stimuli response > pathogen > defense mechanisms > WRKY33-dependent plant immunity > transcription factor (WRKY33) (4):
TWI31G0345 TWI75G0759 TWI74G0796 TWI79G0074

External stimuli response > pathogen > defense mechanisms > WRKY33-dependent plant immunity > WRKY33-activating protein (SIB) (2):
- TWI15G0153
- TWI53G1119
